LOC106318787 targets (part 1 of 2)
Brassica oleracea, PlantRegMap

Genes with the motif in their promoter (2084):
LOC106344680, LOC106336964, LOC106308290, LOC106320005, LOC106324728, LOC106313503, LOC106335810, LOC106294742, LOC106330277, LOC106309980, LOC106314646, LOC106303105, LOC106307212, LOC106341059, LOC106340604, LOC106329672, LOC106308874, LOC106335224, LOC106295185, LOC106334136, LOC106294165, LOC106341960, LOC106335325, LOC106307799, LOC106345047,
LOC106324415, LOC106299048, LOC106307783, LOC106341612, LOC106298213, LOC106328236, LOC106298627, LOC106312117, LOC106321507, LOC106310985, LOC106341260, LOC106316696, LOC106310716, LOC106329331, LOC106334890, TRNAD-GUC, LOC106295592, LOC106318824, LOC106311849, LOC106326407, LOC106311593, LOC106300630, LOC106295508, LOC106294446, LOC106310699,
LOC106333109, LOC106305230, LOC106338415, LOC106312836, LOC106296132, LOC106296451, LOC106313317, LOC106344895, LOC106302252, LOC106307720, LOC106334563, TRNAC-GCA, LOC106298698, LOC106329865, LOC106300230, LOC106317154, LOC106301488, LOC106320739, cox3, LOC106304675, LOC106343556, LOC106297349, LOC106307175, LOC106310551, LOC106341863,
LOC106327485, LOC106337751, LOC106335550, LOC106341179, LOC106327355, LOC106295753, LOC106335531, LOC106295327, LOC106312201, LOC106304919, LOC106307706, LOC106328956, LOC106326777, LOC106295847, LOC106305872, LOC106307863, LOC106343456, LOC106342959, LOC106326612, LOC106331345, TRNAV-CAC, LOC106301514, LOC106341128, LOC106334356, LOC106333595,
LOC106304571, LOC106295518, LOC106336615, LOC106344558, LOC106303403, LOC106293919, LOC106307299, LOC106307251, LOC106332643, LOC106330326, LOC106299924, LOC106317845, LOC106312631, LOC106299515, LOC106308369, LOC106317917, LOC106293553, LOC106318061, LOC106339766, LOC106332462, LOC106300661, LOC106327812, LOC106311149, LOC106292582, LOC106300326,
LOC106325505, LOC106327585, LOC106335735, LOC106311112, LOC106328841, LOC106301630, LOC106341095, LOC106328932, LOC106304317, LOC106327035, LOC106301165, LOC106295388, LOC106292470, LOC106328616, LOC106299604, LOC106320755, LOC106303333, LOC106317286, LOC106306325, LOC106302409, LOC106301709, LOC106296654, LOC106313607, LOC106332965, LOC106310120,
LOC106326666, LOC106299108, LOC106332074, LOC106315312, LOC106314301, LOC106332163, LOC106310873, LOC106336657, LOC106335381, LOC106340644, LOC106301315, LOC106312059, LOC106298900, LOC106319324, LOC106312120, LOC106300464, LOC106322463, LOC106312675, LOC106320703, LOC106328331, LOC106333802, LOC106337054, LOC106343604, LOC106338986, LOC106335245,
LOC106311835, LOC106337501, LOC106309183, LOC106308347, LOC106304386, LOC106325128, LOC106304541, LOC106310446, LOC106298394, LOC106296284, LOC106307652, LOC106305261, LOC106337443, LOC106319031, LOC106309148, LOC106312399, TRNAA-UGC, LOC106307379, LOC106306146, LOC106315127, LOC106306775, LOC106332578, LOC106319279, LOC106303738, LOC106333377,
LOC106332960, LOC106311487, LOC106341821, LOC106317660, LOC106322987, LOC106330641, LOC106305284, LOC106311643, LOC106332654, LOC106343559, LOC106301773, LOC106334372, LOC106336384, LOC106292641, LOC106325796, LOC106331606, LOC106324648, LOC106303758, LOC106292317, LOC106307482, LOC106327384, LOC106293316, LOC106326558, LOC106299844, LOC106338282,
LOC106307298, TRNAK-UUU, LOC106296526, LOC106295985, LOC106330261, LOC106336533, LOC106338839, LOC106320896, LOC106293528, LOC106301478, LOC106324837, LOC106340483, LOC106341642, LOC106333375, LOC106320477, LOC106317233, LOC106306782, LOC106320796, LOC106294142, LOC106323742, LOC106342631, LOC106331804, LOC106324447, LOC106330429, LOC106321407,
LOC106312354, LOC106339492, LOC106321522, LOC106300746, LOC106344313, LOC106308886, LOC106322969, LOC106326703, LOC106301781, LOC106337797, LOC106302410, LOC106329064, LOC106316027, LOC106306607, LOC106319969, LOC106311986, LOC106316125, LOC106296901, LOC106331179, LOC106301990, LOC106338299, LOC106339463, LOC106325593, LOC106312693, LOC106329809,
LOC106302030, LOC106326749, LOC106326971, LOC106327089, LOC106333506, LOC106322721, LOC106334174, LOC106327064, LOC106314840, LOC106325611, LOC106343760, LOC106338699, LOC106304315, LOC106310853, LOC106315513, LOC106317971, LOC106327488, LOC106300253, LOC106316997, LOC106311242, LOC106335240, LOC106306279, LOC106333922, LOC106342918, LOC106324867,
LOC106294298, LOC106316581, LOC106296220, LOC106334895, LOC106295276, LOC106342606, LOC106339227, LOC106294219, LOC106312197, LOC106343982, LOC106328639, LOC106339166, LOC106333987, LOC106343777, LOC106318398, LOC106293060, LOC106333388, LOC106293857, LOC106328618, LOC106311184, LOC106312130, LOC106325458, LOC106323939, LOC106300152, LOC106336403,
LOC106324677, LOC106320738, LOC106341939, LOC106302885, LOC106296389, LOC106321747, LOC106341072, LOC106310177, LOC106325361, LOC106321617, LOC106299942, LOC106342086, LOC106316899, LOC106296529, LOC106300817, LOC106344110, LOC106310680, LOC106301037, LOC106301752, LOC106303760, LOC106317865, LOC106336562, LOC106311794, LOC106328131, LOC106302152,
LOC106329189, LOC106343816, LOC106302672, LOC106344179, LOC106333325, LOC106316824, LOC106344269, LOC106328182, LOC106318021, LOC106323984, LOC106304229, LOC106325232, LOC106345015, LOC106334266, LOC106329588, LOC106324318, LOC106308832, LOC106318112, LOC106341757, LOC106306335, LOC106292776, LOC106325651, LOC106307748, LOC106316046, LOC106331615,
LOC106331164, LOC106304114, LOC106338291, LOC106333426, LOC106309788, LOC106321483, LOC106315071, LOC106338542, LOC106343290, LOC106306119, LOC106302057, LOC106324441, LOC106327166, LOC106300558, LOC106303394, LOC106314224, LOC106326669, LOC106304335, LOC106303884, LOC106310154, LOC106326939, LOC106320327, LOC106334220, LOC106331293, LOC106307256,
LOC106333147, LOC106320714, LOC106334711, LOC106304913, LOC106328290, LOC106318966, LOC106324652, LOC106312475, LOC106317659, LOC106298665, LOC106297117, LOC106303921, LOC106344459, LOC106328789, LOC106340700, LOC106320915, LOC106328582, LOC106329302, LOC106302247, LOC106306740, LOC106343309, LOC106293536, LOC106324225, LOC106309289, LOC106327481,
LOC106297313, LOC106306101, LOC106337203, LOC106331837, LOC106304855, LOC106318547, LOC106294918, LOC106327440, LOC106325257, LOC106325518, LOC106305577, LOC106335016, LOC106292602, LOC106341169, LOC106299257, LOC106326022, LOC106310543, LOC106311335, LOC106341917, LOC106300792, LOC106308702, LOC106300101, LOC106331684, LOC106295260, LOC106309634,
LOC106301935, LOC106328074, LOC106303467, LOC106336685, LOC106336099, LOC106304807, LOC106318358, LOC106295039, LOC106336272, LOC106293671, LOC106342843, LOC106314962, LOC106324358, LOC106306454, LOC106296392, LOC106320358, LOC106344036, LOC106310017, LOC106336638, LOC106317775, LOC106333224, LOC106324927, LOC106340383, LOC106324596, LOC106309948,
LOC106320456, LOC106311468, LOC106325170, LOC106311888, LOC106326003, LOC106324166, LOC106303934, LOC106307397, LOC106296540, LOC106342518, LOC106321278, LOC106300759, LOC106313299, LOC106295524, LOC106334026, LOC106335560, LOC106343442, LOC106324746, LOC106323555, LOC106299026, LOC106332269, LOC106304712, LOC106299953, LOC106300263, LOC106316382,
LOC106326529, LOC106307642, LOC106316715, LOC106310098, LOC106305243, LOC106343314, LOC106293817, LOC106332504, LOC106293428, LOC106318995, LOC106306920, LOC106316678, LOC106306230, LOC106334118, LOC106310013, LOC106326127, LOC106330584, LOC106342237, LOC106306022, LOC106296285, LOC106313423, LOC106300948, LOC106325320, LOC106295970, LOC106298232,
LOC106312943, LOC106329055, LOC106301108, LOC106308187, LOC106332802, LOC106292757, LOC106293613, LOC106311677, LOC106336830, LOC106310027, LOC106312488, LOC106315869, LOC106327495, LOC106311473, LOC106319400, LOC106304983, LOC106336214, LOC106327476, LOC106337596, LOC106335268, LOC106301848, LOC106331911, LOC106329229, LOC106297105, LOC106322442,
LOC106334958, LOC106305154, LOC106332388, LOC106309810, LOC106337463, LOC106316135, LOC106293577, LOC106294789, LOC106305773, LOC106326518, LOC106327322, LOC106335403, LOC106328008, LOC106323715, LOC106327231, LOC106332851, LOC106313695, LOC106310790, LOC106300277, LOC106296621, LOC106324565, LOC106304550, LOC106339919, LOC106292771, LOC106343865,
LOC106295362, LOC106340049, LOC106305876, LOC106292520, LOC106325243, LOC106301194, LOC106336471, LOC106320418, LOC106328039, LOC106339429, LOC106324024, LOC106321319, LOC106343674, LOC106320260, LOC106301429, LOC106292877, LOC106325720, orf146, LOC106317753, LOC106304438, LOC106297247, LOC106313180, LOC106335098, LOC106319834, LOC106325208,
LOC106313786, LOC106341767, LOC106314336, LOC106328247, LOC106336279, LOC106340711, LOC106307851, LOC106319672, LOC106296722, LOC106328924, LOC106334150, LOC106339948, LOC106334761, LOC106305950, LOC106294381, LOC106299119, LOC106317215, LOC106316800, LOC106332088, LOC106333584, LOC106341673, LOC106325142, LOC106298878, LOC106342508, LOC106337787,
LOC106304371, LOC106317985, LOC106294368, LOC106325443, LOC106299842, LOC106341831, LOC106304783, LOC106339417, LOC106322843, LOC106295448, LOC106300924, LOC106336467, LOC106314121, LOC106298129, LOC106295852, LOC106320245, LOC106334860, LOC106297448, LOC106335830, LOC106321428, LOC106325976, LOC106325713, LOC106304170, LOC106301596, LOC106297542,
LOC106332901, LOC106307203, LOC106336759, LOC106312094, LOC106326401, LOC106328589, LOC106314073, LOC106318861, LOC106294647, LOC106304069, LOC106320359, LOC106317695, LOC106338764, LOC106292874, LOC106301113, LOC106337338, LOC106342095, LOC106309983, LOC106327024, LOC106328369, LOC106302010, LOC106331367, LOC106342241, LOC106311771, LOC106333023,
LOC106314466, LOC106343159, LOC106296239, LOC106344268, LOC106316544, LOC106315670, LOC106294867, LOC106304598, LOC106305664, LOC106311365, LOC106327459, LOC106300619, LOC106327750, LOC106306955, LOC106306399, LOC106298525, LOC106342770, LOC106321165, LOC106340499, LOC106313427, LOC106319093, LOC106332041, LOC106332995, LOC106298476, LOC106319517,
LOC106305107, LOC106318303, LOC106326087, LOC106335157, LOC106317919, LOC106309675, LOC106342114, LOC106301908, LOC106305389, LOC106301144, LOC106339678, LOC106316243, LOC106310014, LOC106311882, LOC106310003, LOC106292573, LOC106322916, LOC106344174, LOC106304192, LOC106342575, LOC106312277, LOC106317798, LOC106336931, LOC106301011, LOC106327375,
LOC106333455, LOC106330273, LOC106310307, LOC106336676, LOC106310186, LOC106331956, LOC106324284, LOC106307678, LOC106332264, LOC106340640, LOC106337533, LOC106317205, LOC106335584, LOC106318615, LOC106331766, LOC106299944, LOC106307488, LOC106316312, LOC106325683, LOC106323539, LOC106309971, LOC106296005, LOC106309145, LOC106329425, LOC106337592,
LOC106313216, LOC106305807, LOC106326300, LOC106296168, LOC106306552, LOC106338214, LOC106335546, LOC106293754, LOC106318723, LOC106292621, LOC106332992, LOC106343273, LOC106327565, LOC106303321, LOC106329366, LOC106321234, LOC106306998, LOC106310283, LOC106303146, LOC106328567, LOC106343864, LOC106320148, LOC106301816, LOC106338362, LOC106299796,
LOC106336469, LOC106340298, LOC106319271, LOC106306484, LOC106306477, LOC106317536, LOC106331443, LOC106340527, LOC106344354, LOC106304486, LOC106302847, LOC106317869, LOC106293524, LOC106300190, LOC106305729, LOC106306368, LOC106304756, LOC106301851, LOC106333880, TRNAM-CAU, LOC106299277, LOC106295070, LOC106317911, LOC106321037, LOC106311056,
LOC106292611, LOC106339200, LOC106301617, LOC106310253, LOC106317271, LOC106296272, LOC106333786, LOC106323724, LOC106332897, LOC106306938, LOC106320189, LOC106310365, LOC106336853, LOC106325859, LOC106339896, LOC106314080, LOC106333335, LOC106299350, LOC106342955, LOC106295423, LOC106330800, LOC106336296, LOC106303682, LOC106299672, LOC106342177,
LOC106295596, LOC106330220, LOC106333707, LOC106313581, LOC106340235, LOC106292552, LOC106318273, LOC106302232, LOC106322520, LOC106330768, LOC106304513, LOC106297185, LOC106336278, LOC106302147, LOC106301883, LOC106318488, LOC106307792, LOC106305329, LOC106339459, LOC106314944, LOC106322484, LOC106306153, LOC106326273, LOC106298382, LOC106307052,
LOC106306258, LOC106307339, LOC106337739, LOC106320951, LOC106298140, LOC106342991, LOC106295152, LOC106336330, LOC106301210, LOC106344069, LOC106294518, LOC106294097, LOC106304695, LOC106317871, LOC106313210, LOC106323512, LOC106344808, LOC106316667, LOC106325678, LOC106342315, LOC106309918, LOC106321107, LOC106320093, LOC106293261, LOC106342695,
LOC106330278, LOC106329701, LOC106297683, LOC106300156, LOC106333213, LOC106326882, LOC106314958, LOC106339135, LOC106311925, TRNAG-UCC, LOC106332114, LOC106337528, LOC106319337, LOC106329345, LOC106338444, LOC106295973, TRNAA-CGC, LOC106300254, LOC106309166, LOC106296630, LOC106341170, LOC106310319, LOC106314478, LOC106339751, LOC106296218,
LOC106302121, LOC106321172, LOC106305854, LOC106308813, LOC106344304, LOC106324303, LOC106327504, LOC106318404, LOC106340063, LOC106306569, LOC106314040, LOC106332896, LOC106301472, LOC106308896, LOC106300622, LOC106304825, LOC106300171, LOC106325606, LOC106325887, LOC106325325, LOC106296391, LOC106305883, LOC106326778, LOC106301335, LOC106294930,
LOC106296163, LOC106332251, LOC106331883, LOC106310467, LOC106321214, LOC106294176, LOC106304924, LOC106328721, LOC106322635, LOC106303840, LOC106312307, LOC106296353, LOC106310500, LOC106307162, LOC106321087, LOC106317915, LOC106342170, LOC106300211, LOC106322899, LOC106340203, LOC106317344, LOC106301468, LOC106301311, LOC106334908, LOC106342644,
LOC106336531, LOC106296497, LOC106304283, LOC106326402, LOC106298936, LOC106343884, TRNAK-CUU, LOC106334468, LOC106294189, LOC106318754, LOC106302670, LOC106306455, LOC106336359, LOC106303149, LOC106315508, LOC106327263, LOC106305976, LOC106301264, LOC106307795, LOC106324369, LOC106301452, LOC106303396, LOC106314891, LOC106292256, LOC106330940,
LOC106316201, LOC106316487, LOC106293499, LOC106332518, LOC106313366, TRNAL-CAG, LOC106302289, LOC106327832, LOC106343129, LOC106313767, LOC106331931, LOC106325827, LOC106326523, LOC106300410, LOC106315991, LOC106299768, LOC106304930, LOC106310331, LOC106304384, LOC106331383, LOC106311846, LOC106303964, LOC106334824, LOC106328773, LOC106315965,
LOC106301120, LOC106301592, LOC106344514, LOC106308855, LOC106299989, LOC106306481, LOC106327667, LOC106305334, LOC106306060, LOC106338400, LOC106299274, LOC106313631, LOC106308327, LOC106325689, LOC106319967, LOC106313106, LOC106335958, LOC106328747, LOC106302611, LOC106339063, LOC106292699, LOC106339880, LOC106301008, LOC106342701, LOC106340380,
LOC106303871, LOC106328464, LOC106316375, LOC106316608, LOC106304733, LOC106338026, LOC106296382, LOC106305487, LOC106299424, LOC106331306, LOC106313674, LOC106293204, LOC106332736, LOC106334729, LOC106296308, LOC106316447, LOC106293770, LOC106325365, LOC106327513, LOC106313731, LOC106344177, LOC106317902, LOC106295762, LOC106307941, LOC106309385
